Organism: Candidatus Profftia tarda. Proteins placed by automatic annotation (unreviewed entries).

Sub-pathway: D-glyceraldehyde 3-phosphate and beta-D-fructose 6-phosphate from D-ribose 5-phosphate and D-xylulose 5-phosphate (non-oxidative stage)
Step 2 of 3: transaldolase (EC 2.2.1.2). Genes: tal (PROFFT_A_05590, A0A8E4MET7)
  D-sedoheptulose 7-phosphate + D-glyceraldehyde 3-phosphate = D-erythrose 4-phosphate + beta-D-fructose 6-phosphate [RHEA:17053]

Sub-pathway: D-ribulose 5-phosphate from D-glucose 6-phosphate (oxidative stage)
Step 1 of 3: glucose-6-phosphate dehydrogenase (NADP(+)) (EC 1.1.1.49); glucose-6-phosphate dehydrogenase [NAD(P)(+)] (EC 1.1.1.363). Genes: zwf (PROFFT_A_00830, A0A8E4H2E5)
  D-glucose 6-phosphate + NADP(+) = 6-phospho-D-glucono-1,5-lactone + NADPH + H(+) [RHEA:15841]
Step 2 of 3: 6-phosphogluconolactonase (EC 3.1.1.31). Genes: pgl (PROFFT_A_00840, A0A8E4EXY1)
  6-phospho-D-glucono-1,5-lactone + H2O = 6-phospho-D-gluconate + H(+) [RHEA:12556]
Step 3 of 3: phosphogluconate dehydrogenase (NADP(+)-dependent, decarboxylating) (EC 1.1.1.44). Genes: gnd (PROFFT_A_01910, A0A8E4F153)
  6-phospho-D-gluconate + NADP(+) = D-ribulose 5-phosphate + CO2 + NADPH [RHEA:10116]

Pathway: pentose phosphate pathway (carbohydrate degradation) in Candidatus Profftia tarda.
